Organism: Saccharomonospora glauca K62. Proteins placed by automatic annotation (unreviewed entries).

Sub-pathway: UDP-N-acetyl-alpha-D-glucosamine from N-acetyl-alpha-D-glucosamine 1-phosphate
Step 1 of 1: UDP-N-acetylglucosamine diphosphorylase (EC 2.7.7.23); glucosamine-1-phosphate N-acetyltransferase (EC 2.3.1.157). Genes: glmU (SacglDRAFT_03609, I1D690)
  N-acetyl-alpha-D-glucosamine 1-phosphate + UTP + H(+) = UDP-N-acetyl-alpha-D-glucosamine + diphosphate [RHEA:13509]
  alpha-D-glucosamine 1-phosphate + acetyl-CoA = N-acetyl-alpha-D-glucosamine 1-phosphate + CoA + H(+) [RHEA:13725]

Pathway: UDP-N-acetyl-alpha-D-glucosamine biosynthesis (nucleotide-sugar biosynthesis) in Saccharomonospora glauca K62.
